RNA processing > mRNA silencing > transacting siRNA pathway
Lolium perenne, MapMan bin assignment (PLAZA 5.0)

Identifier: 16.9.1
Parent bin: RNA processing > mRNA silencing
Child terms with annotated genes: RNA processing > mRNA silencing > transacting siRNA pathway > ssRNA polymerase (RDR6) (1); RNA processing > mRNA silencing > transacting siRNA pathway > regulatory protein (CLSY3/4) (3); RNA processing > mRNA silencing > transacting siRNA pathway > endoribonuclease (DCL4) (1); RNA processing > mRNA silencing > transacting siRNA pathway > DRB4-DRB7.1 dsRNA-binding regulator complex (1)

RNA processing > mRNA silencing > transacting siRNA pathway > ssRNA polymerase (RDR6) (1):
- V3.Lp_chr3_0G11998

RNA processing > mRNA silencing > transacting siRNA pathway > regulatory protein (CLSY3/4) (3):
- V3.Lp_chr1_0G13170
- V3.Lp_chr6_0G12662
- V3.Lp_chr3_0G13164

RNA processing > mRNA silencing > transacting siRNA pathway > endoribonuclease (DCL4) (1):
- V3.Lp_chr4_0G3762

RNA processing > mRNA silencing > transacting siRNA pathway > DRB4-DRB7.1 dsRNA-binding regulator complex (1):
V3.Lp_chr4_0G3762
